Organism: Oryza longistaminata

Inferred computationally, by protein orthology, from the curated rice pathway; names of forms and residue numbers follow that pathway's proteins.

Steps (the source gives no order; links and order are inferred where one step's product is used by another):

Step 1. (1->4)-beta-D-glucan + UDP-xyl -> GXGG xyloglucan + UDP
Equation: (1->4)-beta-D-glucan + UDP-Xyl -> GXGG xyloglucan + UDP
Location: Golgi lumen
Where:
  UDP-Xyl = UDP-alpha-D-xylose(2-)
  GXGG xyloglucan = GXGG xylogulcan
Followed by: step 2

Step 2. UDP-xyl + GXGG xyloglucan -> XXXG xyloglucan + UDP
Equation: 2 UDP-Xyl + GXGG xyloglucan -> XXXG xyloglucan + 2 H+ + 2 UDP
Location: Golgi lumen
Enzyme or catalyst: Xyloglucan Xylosyl transferase, xyloglucan 6-xylosyltransferase activity (EC 2.4.2.39)
Where:
  XXXG xyloglucan = XXXG xylogulcan
  Xyloglucan Xylosyl transferase = any of KN538889.1_FG006, KN538780.1_FG002, KN539270.1_FG006, KN538743.1_FG011

Step 3. XLLG xyloglucan + GDP-fuc -> XLFG xyloglucan + GDP
Equation: XLLG xyloglucan + GDP-Fuc -> XLFG xyloglucan + GDP + H+
Location: Golgi lumen
Enzyme or catalyst: alpha-1,2-fucosyltransferase, 3-galactosyl-N-acetylglucosaminide 4-alpha-L-fucosyltransferase activity (EC 2.4.1.65)
Where:
  XLLG xyloglucan = XLLG xylogulcan
  GDP-Fuc = GDP-beta-L-fucose(2-)
  XLFG xyloglucan = XLFG xylogulcan
  alpha-1,2-fucosyltransferase = any of KN540826.1_FG002, KN539810.1_FG010, KN538846.1_FG005, KN538762.1_FG043

Members (8): KN538743.1_FG011, KN538762.1_FG043, KN538780.1_FG002, KN538846.1_FG005, KN538889.1_FG006, KN539270.1_FG006, KN539810.1_FG010, KN540826.1_FG002

These steps make up the pathway: Xyloglucan biosynthesis
Plant Reactome R-OLO-5655101; GO: xyloglucan biosynthetic process (GO:0009969)

Parent pathway: Carbohydrate metabolism